Organism: Ananas comosus
Source: MapMan bin assignment (PLAZA 5.0)

1-deoxy-d-xylulose import (2):
- LOC109709465 (xylulose kinase)
- LOC109707480 (xylulose 5-phosphate/phosphate translocator, chloroplastic)

1-deoxy-D-xylulose synthase (3):
- Aco014946
- LOC109715627 (probable 1-deoxy-D-xylulose-5-phosphate synthase 2, chloroplastic)
- LOC109716292 (probable 1-deoxy-D-xylulose-5-phosphate synthase, chloroplastic)

1-deoxy-D-xylulose reductase (1):
- LOC109716585 (1-deoxy-D-xylulose 5-phosphate reductoisomerase, chloroplastic)

4-diphosphocytidyl-2-C-methyl-D-erythritol synthase (1):
- LOC109708635 (2-C-methyl-D-erythritol 4-phosphate cytidylyltransferase, chloroplastic)

4-diphosphocytidyl-2-C-methyl-D-erythritol kinase (1):
LOC109727766

4-hydroxy-3-methylbut-2-enyl diphosphate synthase (1):
- Aco006995

4-hydroxy-3-methylbut-2-enyl diphosphate reductase (1):
LOC109721338

MapMan bin: Secondary metabolism > terpenoids > methylerythritol phosphate (MEP) pathway
Identifier: 9.1.2
Parent bin: Secondary metabolism > terpenoids
Child terms with annotated genes: Secondary metabolism > terpenoids > methylerythritol phosphate (MEP) pathway > 1-deoxy-d-xylulose 5-phosphate import (2); Secondary metabolism > terpenoids > methylerythritol phosphate (MEP) pathway > 1-deoxy-D-xylulose 5-phosphate synthase (DXS) (3); Secondary metabolism > terpenoids > methylerythritol phosphate (MEP) pathway > 1-deoxy-D-xylulose 5-phosphate reductase (DXR) (1); Secondary metabolism > terpenoids > methylerythritol phosphate (MEP) pathway > 4-diphosphocytidyl-2-C-methyl-D-erythritol synthase (1); Secondary metabolism > terpenoids > methylerythritol phosphate (MEP) pathway > 4-diphosphocytidyl-2-C-methyl-D-erythritol kinase (1); Secondary metabolism > terpenoids > methylerythritol phosphate (MEP) pathway > 4-hydroxy-3-methylbut-2-enyl diphosphate synthase (1); Secondary metabolism > terpenoids > methylerythritol phosphate (MEP) pathway > 4-hydroxy-3-methylbut-2-enyl diphosphate reductase (1)
